Tyrosine metabolism - Alysiella crassa
KEGG pathway acrs00350
Organism: Alysiella crassa (Prokaryotes > Bacteria > Betaproteobacteria > Alysiella)
Projected from a reference pathway through KEGG orthologs, so not all of it need apply to this organism.
Class: Metabolism > Amino acid metabolism

Reactions
* L-Tyrosine <=> 3-(4-Hydroxyphenyl)pyruvate. L-Tyrosine + 2-Oxoglutarate <=> 3-(4-Hydroxyphenyl)pyruvate + L-Glutamate (R00734, EC 2.6.1.57, 2.6.1.9). Catalysed by histidinol-phosphate aminotransferase: hisC (LVJ80_14595); aromatic-amino-acid transaminase: LVJ80_12465.
* 5-Carboxymethyl-2-hydroxymuconate <=> 5-Carboxy-2-oxohept-3-enedioate (R04379, EC 5.3.3.10). Catalysed by 5-carboxymethyl-2-hydroxymuconate isomerase: LVJ80_03060.
* Succinate semialdehyde => Succinate. Succinate semialdehyde + NAD+ + H2O <=> Succinate + NADH + H+ (R00713, EC 1.2.1.16). Catalysed by succinate-semialdehyde dehydrogenase / glutarate-semialdehyde dehydrogenase: LVJ80_06510.
* Succinate semialdehyde => Succinate. Succinate semialdehyde + NADP+ + H2O <=> Succinate + NADPH + H+ (R00714, EC 1.2.1.16, 1.2.1.79). Catalysed by succinate-semialdehyde dehydrogenase / glutarate-semialdehyde dehydrogenase: LVJ80_06510.

Compounds on the reference map, across all species
Pyruvate; Succinate; L-Tyrosine; Fumarate; Phenol; Acetoacetate; Succinate semialdehyde; 3,4-Dihydroxy-L-phenylalanine; Tyramine; Hydroquinone; Homogentisate; L-Noradrenaline; 2,5-Dihydroxybenzoate; 4-Hydroxyphenylacetate; L-Adrenaline; 4-Coumarate; Dopaquinone; 4-Maleylacetoacetate; 3,5-Diiodo-L-tyrosine; 4-Fumarylacetoacetate; 3,4-Dihydroxyphenylacetate; 3-(4-Hydroxyphenyl)pyruvate; Maleic acid; L-Dopachrome; Thyroxine; Rosmarinate; Maleylpyruvate; N-Methyltyramine; Triiodothyronine; 3-Fumarylpyruvate; 3-Iodo-L-tyrosine; 2-Oxohept-3-enedioate; 4-Chlorophenylacetate; Dopamine; 4-Hydroxyphenylacetaldehyde; (R)-3-(4-Hydroxyphenyl)lactate; 3,4-Dihydroxyphenylacetaldehyde; 3-(3,4-Dihydroxyphenyl)pyruvate; 5-Carboxy-2-oxohept-3-enedioate; 5,6-Dihydroxyindole-2-carboxylate; 5-Carboxymethyl-2-hydroxymuconate; 3-Amino-3-(4-hydroxyphenyl)propanoate; 2-Hydroxy-5-carboxymethylmuconate semialdehyde; 4-(L-Alanin-3-yl)-2-hydroxy-cis,cis-muconate 6-semialdehyde; 5-(L-Alanin-3-yl)-2-hydroxy-cis,cis-muconate 6-semialdehyde; 4-Hydroxyphenylacetyl-CoA; 2-Hydroxy-3-(4-hydroxyphenyl)propenoate; 3,4-Dihydroxyphenylethyleneglycol; 3,4-Dihydroxymandelaldehyde; 5,6-Dihydroxyindole; Indole-5,6-quinone; 3,4-Dihydroxymandelate; 3-Methoxy-4-hydroxyphenylacetaldehyde; Homovanillate; 3-Methoxy-4-hydroxyphenylglycolaldehyde; 3-Methoxy-4-hydroxymandelate; Gentisate aldehyde; 3-Methoxytyramine; L-Metanephrine; L-Normetanephrine; 3-Hydroxyphenylacetate; 3-Methoxy-4-hydroxyphenylethyleneglycol; 4-Hydroxyphenylacetylglutamic acid; p-Hydroxyphenylacetylglycine; 2-Hydroxyhepta-2,4-dienedioate; 2-Carboxy-2,3-dihydro-5,6-dihydroxyindole; 4-Hydroxyphenylethanol; Salidroside; Stizolobate; Stizolobinate; Hordenine; 2,4-Dihydroxyhept-2-enedioate; 3,4-Dihydroxyphenylpropanoate; Cysteinyldopa; Phaeomelanin; Eumelanin; 5,6-Indolequinone-2-carboxylic acid; (R)-3-(3,4-Dihydroxyphenyl)lactate

Related pathways
* Citrate cycle (TCA cycle); Phenylalanine metabolism; Phenylalanine, tyrosine and tryptophan biosynthesis; Pyruvate metabolism; Butanoate metabolism
